# Phytohormone action > brassinosteroid > biosynthesis

Organism: Allium sativum
Source: MapMan bin assignment (PLAZA 5.0)

Phytohormone action > brassinosteroid > biosynthesis > steroid 22-alpha-hydroxylase (DWF4) (2):
Asa2G00166 Asa5G06006

Phytohormone action > brassinosteroid > biosynthesis > steroid 5-alpha-reductase (DET2) (8):
- Asa0G01339
- Asa2G00197
- Asa3G04701
- Asa3G04703
- Asa4G02598
- Asa4G02599
- Asa4G06625
- Asa7G01646

Phytohormone action > brassinosteroid > biosynthesis > 3-epi-6-deoxocathasterone 23-monooxygenase (2):
- Asa7G00720
- Asa8G06125

Phytohormone action > brassinosteroid > biosynthesis > 6-deoxocastasterone 6-oxidase (BR6OX) (1):
Asa6G03202

Identifier: 11.3.1
Parent bin: Phytohormone action > brassinosteroid
Child terms with annotated genes: Phytohormone action > brassinosteroid > biosynthesis > steroid 22-alpha-hydroxylase (DWF4) (2); Phytohormone action > brassinosteroid > biosynthesis > steroid 5-alpha-reductase (DET2) (8); Phytohormone action > brassinosteroid > biosynthesis > 3-epi-6-deoxocathasterone 23-monooxygenase (2); Phytohormone action > brassinosteroid > biosynthesis > 6-deoxocastasterone 6-oxidase (BR6OX) (1)
